Aromatic Acid Breakdown in Herbaspirillum hiltneri N3
Subsystem of EMBL GEMs Herbaspirillum hiltneri N3, a genome-scale metabolic model of Herbaspirillum hiltneri N3. It holds 3 reactions and 5 genes.
The model file names no subsystems; reactions are grouped by the subsystem or pathway that their identifiers have in BiGG, VMH, KEGG or MetaCyc, so a group may be only a fragment of its pathway.

reaction | equation | compartment | EC | gene rule | PMID
3HOXPACt2pp: HPA permease | H+ [periplasm] + 3 Hydroxyphenylacetic acid [periplasm] → H+ [cytosol] + 3 Hydroxyphenylacetic acid [cytosol] | several | - | WP_053196480.1 or WP_053197358.1 or WP_053197848.1 | -
3HPAOX: HPA monooxygenase | H+ + Nicotinamide adenine dinucleotide - reduced + O2 + 3 Hydroxyphenylacetic acid → H2O + Nicotinamide adenine dinucleotide + 3-4-Dihydroxyphenylacetate | cytosol | 1.14.14.9 | - | -
PACt1: Phenylacetic acid transport via outer membrane porin | Phenylacetic acid [extracellular space] ⇌ Phenylacetic acid [periplasm] | several | - | WP_053200132.1 or WP_083458123.1 | -